# Streptomycin biosynthesis - Verrucomicrobium sp. GAS474
KEGG pathway veg00521
Organism: Verrucomicrobium sp. GAS474 (Prokaryotes > Bacteria > Verrucomicrobiota > Verrucomicrobium)
Derived from the reference map by orthology, which does not show that the pathway is active here.
Class: Metabolism > Biosynthesis of other secondary metabolites

Streptomycin is an aminocyclitol-aminoglycoside antibiotic produced by Streptomyces griseus. Streptomycin consists of aminocyclitol (streptidine), 6-deoxyhexose (streptose), and N-methyl-L-glucosamine moieties, which are formed by independent biosynthetic pathways. All of the moieties are derived from D-glucose. The streptidine moiety is synthesized via myo-inositol, which is then oxidized at C-1 and transaminated to give scyllo-inosamine. After phosphorylation, the compound is transamidinated by arginine. The same procedure is repeated at the C-3 position. The streptose moiety is made from D-glucose via a dTDP-glucose pathway. The exact biosynthetic route for the N-methyl-L-glucosamine moiety is unknown, though the biosynthetic gene cluster have been proposed.

dTDP-L-Rha biosynthesis, Glc-1P => dTDP-L-Rha (module M00793, partly present):
1. D-Glucose 1-phosphate => dTDP-glucose. dTTP + D-Glucose 1-phosphate <=> Diphosphate + dTDP-glucose (R02328, EC 2.7.7.24). Catalysed by glucose-1-phosphate thymidylyltransferase: SAMN05444156_0385.
2. dTDP-glucose => dTDP-4-oxo-6-deoxy-D-glucose. dTDP-glucose <=> dTDP-4-oxo-6-deoxy-D-glucose + H2O (R06513, EC 4.2.1.46). Catalysed by dTDP-glucose 4,6-dehydratase: SAMN05444156_0386, SAMN05444156_0976, SAMN05444156_1931.
3. dTDP-4-oxo-6-deoxy-D-glucose => dTDP-4-dehydro-beta-L-rhamnose. Reaction R06514. No gene is listed for this step.
4. dTDP-4-dehydro-beta-L-rhamnose => dTDP-L-rhamnose. Reaction R02777. No gene is listed for this step.

Further reactions:
- D-Glucose 1-phosphate <=> D-Glucose 6-phosphate (R08639, EC 5.4.2.2). Catalysed by phosphoglucomutase: SAMN05444156_0555, SAMN05444156_2493.
- 1D-myo-Inositol 3-phosphate => myo-Inositol. 1D-myo-Inositol 3-phosphate + H2O <=> myo-Inositol + Orthophosphate (R01187, EC 3.1.3.25). Catalysed by myo-inositol-1(or 4)-monophosphatase: SAMN05444156_1852.
- myo-Inositol => 2,4,6/3,5-Pentahydroxycyclohexanone. myo-Inositol + NAD+ <=> 2,4,6/3,5-Pentahydroxycyclohexanone + NADH + H+ (R01183, EC 1.1.1.18). Catalysed by myo-inositol 2-dehydrogenase / D-chiro-inositol 1-dehydrogenase: SAMN05444156_1272.

Compounds on the reference map, across all species:
D-Glucose; D-Glucose 6-phosphate; D-Glucose 1-phosphate; myo-Inositol; Streptomycin; dTDP-4-dehydro-beta-L-rhamnose; 2,4,6/3,5-Pentahydroxycyclohexanone; dTDP-glucose; Streptidine 6-phosphate; Streptomycin 6-phosphate; 1-Amino-1-deoxy-scyllo-inositol; Dihydrostreptomycin 6-phosphate; 1-Amino-1-deoxy-scyllo-inositol 4-phosphate; 1-Guanidino-1-deoxy-scyllo-inositol 4-phosphate; 1D-1-Guanidino-3-amino-1,3-dideoxy-scyllo-inositol; dTDP-L-rhamnose; dTDP-L-dihydrostreptose; 1D-myo-Inositol 3-phosphate; 1-Guanidino-1-deoxy-scyllo-inositol; 1D-1-Guanidino-1-deoxy-3-dehydro-scyllo-inositol; O-(1->4)-alpha-L-Dihydrostreptosyl-streptidine 6-phosphate; NDP-N-methyl-L-glucosamine; N1-Amidinostreptamine 6-phosphate; dTDP-4-oxo-6-deoxy-D-glucose

Related pathways:
- Polyketide sugar unit biosynthesis
